L-homocysteine biosynthesis in Geovibrio thiophilus

Class: Amino-acid biosynthesis. Proteins placed by automatic annotation (unreviewed entries).

Sub-pathway: L-homocysteine from S-adenosyl-L-homocysteine
Step 1 of 1: adenosylhomocysteinase (EC 3.13.2.1). Genes: ahcY (EP073_07550, A0A410JYK5)
  S-adenosyl-L-homocysteine + H2O = L-homocysteine + adenosine [RHEA:21708]
